# Apelin signaling pathway - Parus major (Great Tit)
KEGG pathway pmaj04371
Organism: Parus major (Great Tit) (Eukaryotes > Animals > Birds > Passeriformes)
The steps and any description are KEGG's general ones. This genome's genes are matched to them by orthology.
Class: Environmental Information Processing > Signal transduction

## Interactions and regulation (reference wiring, genes placed by orthology)
* Key: -> activation, -| inhibition, => induced expression, =| repressed expression, --- binding, -+- dissociation, ..> indirect effect, -/- lost interaction, ... state change.
* JAG1 => CCND1
* APELA -> APLNR
* APELA =| TGFBR1
* APLNR --- GNAI2 group (GNAI2, GNAI3, GNB1, GNB3, GNB4, GNB5, GNG2, GNG5, GNG7, GNG10, GNG12, GNG13, 107204764 [GNAI], 107200277 [GNG11]); GNAQ group (GNAQ, GNB1, GNB3, GNB4, GNB5, GNG2, GNG5, GNG7, GNG10, GNG12, GNG13, 107200277 [GNG11]); GNA13 group (GNA13, GNB1, GNB3, GNB4, GNB5, GNG2, GNG5, GNG7, GNG10, GNG12, GNG13, 107200277 [GNG11])
* APLNR => PIK3C3/PIK3R4 (indirect effect)
* GNAI2 group -> PIK3CG/PIK3R5/PIK3R6; PRKCE
* GNAI2 group -| ADCY1 group (ADCY1, ADCY2, ADCY5, ADCY6, ADCY7, ADCY8, ADCY9)
* PRKCE -> HRAS group (HRAS, KRAS, NRAS, RRAS2, MRAS); SLC9A1; MYLK group (MYLK, MYLK3, MYLK2, MYLK4, 107215054 [MYLK])
* MYLK group -> MYL2/MYL3/MYL4 (phosphorylation)
* HRAS group -> RAF1
* RAF1 -> MAP2K1/MAP2K2 (phosphorylation)
* MAP2K1/MAP2K2 -> MAPK1 (phosphorylation)
* MAPK1 -> RPS6KB2/RPS6KB1 (phosphorylation)
* MAPK1 -> SLC9A1
* RPS6KB2/RPS6KB1 -> RPS6
* ADCY1 group -> 3',5'-Cyclic AMP
* 3',5'-Cyclic AMP -> PRKACB
* PIK3CG/PIK3R5/PIK3R6 ..> AKT3/AKT1 (phosphorylation)
* AKT3/AKT1 -> NOS1/NOS2; MAPK1; PDE3B (phosphorylation)
* AKT3/AKT1 -> MTOR (indirect effect)
* NOS1/NOS2 -> Nitric oxide
* MTOR -> RPS6KB2/RPS6KB1 (phosphorylation)
* MAPK1 -> RPS6KB2/RPS6KB1
* MAPK1 => EGR1; JAG1
* EGR1 => SPP1
* PDE3B -| 3',5'-Cyclic AMP
* GNAQ group -> PRKAA2 group (PRKAA2, PRKAA1, PRKAB2, PRKAB1, PRKAG1, PRKAG3, PRKAG2); HRAS group; PLCB1/PLCB4/PLCB2
* PLCB1/PLCB4/PLCB2 -> D-myo-Inositol 1,4,5-trisphosphate; Diacylglycerol
* Diacylglycerol -> PRKCE
* D-myo-Inositol 1,4,5-trisphosphate -> ITPR1/ITPR2/ITPR3; RYR2/RYR3
* RYR2/RYR3 -> Calcium cation
* Calcium cation -> CALM2 group (CALM2, CALM1, CALML4, 107204237 [CALM])
* CALM2 group -> MYLK group; NOS1/NOS2
* PRKAA2 group => PLIN1
* PRKAA2 group => PPARGC1A; KLF2 (indirect effect)
* PRKAA2 group =| SPHK1 (indirect effect)
* PPARGC1A => NRF1; TFAM
* KLF2 => NOS1/NOS2
* SPHK1 -> Sphingosine 1-phosphate
* PIK3C3/PIK3R4 --- BECN1
* BECN1 -> MAP1LC3C/MAP1LC3B/MAP1LC3A
* GNA13 group -> CAMK4/107215374 [CAMK4] (indirect effect)
* CAMK4/107215374 [CAMK4] -| HDAC5/HDAC4 (phosphorylation)
* HDAC5/HDAC4 =| MEF2A group (MEF2A, MEF2B, MEF2C, MEF2D)
* MEF2A group => KLF2
* TGFBR1 -> SMAD2/SMAD3
* SMAD2/SMAD3 --- SMAD4/107214624 [SMAD4]
* the complex of SMAD4/107214624 [SMAD4] + SMAD2/SMAD3 => SPHK1; ACTA2; CCN2/107214110 [CTGF]
* the complex of SMAD4/107214624 [SMAD4] + SMAD2/SMAD3 =| CDH1
* PLAT -| Fibrin

## Genes
* ADCY1 (107201036): adenylate cyclase type 1 [K08041; EC 4.6.1.1]
* ADCY2 (107199935): adenylate cyclase type 2 isoform X1 [K08042; EC 4.6.1.1]
* ADCY5 (107207500): adenylate cyclase type 5 [K08045; EC 4.6.1.1]
* ADCY6 (107198603): adenylate cyclase type 6 [K08046; EC 4.6.1.1]
* ADCY7 (107209841): adenylate cyclase type 7 [K08047; EC 4.6.1.1]
* ADCY8 (107200813): adenylate cyclase type 8 [K08048; EC 4.6.1.1]
* ADCY9 (107211136): adenylate cyclase type 9 isoform X1 [K08049; EC 4.6.1.1]
* PRKACB (107208204): cAMP-dependent protein kinase catalytic subunit beta isoform X1 [K04345; EC 2.7.11.11]
* APELA (107203360): apelin receptor early endogenous ligand [K25355]
* APLNR (107205411): apelin receptor [K04174]
* 107204764: guanine nucleotide-binding protein G(i) subunit alpha-1 [K04630]
* GNAI2 (107210461): guanine nucleotide-binding protein G(i) subunit alpha-2 [K04630]
* GNAI3 (107214903): guanine nucleotide-binding protein G(i) subunit alpha [K04630]
* GNB1 (107213669): guanine nucleotide-binding protein G(I)/G(S)/G(T) subunit beta-1 [K04536]
* GNB3 (107204110): guanine nucleotide-binding protein G(I)/G(S)/G(T) subunit beta-3 [K07825]
* GNB4 (107208769): guanine nucleotide-binding protein subunit beta-4 [K04538]
* GNB5 (107209411): guanine nucleotide-binding protein subunit beta-5 [K04539]
* GNG2 (107206426): guanine nucleotide-binding protein G(I)/G(S)/G(O) subunit gamma-2 [K07826]
* GNG5 (107208294): guanine nucleotide-binding protein G(I)/G(S)/G(O) subunit gamma-5 [K04542]
* GNG7 (107215513): guanine nucleotide-binding protein G(I)/G(S)/G(O) subunit gamma-7 [K04543]
* GNG10 (107216093): guanine nucleotide-binding protein G(I)/G(S)/G(O) subunit gamma-10 [K04545]
* 107200277: guanine nucleotide-binding protein G(I)/G(S)/G(O) subunit gamma-11 [K04546]
* GNG12 (107208454): guanine nucleotide-binding protein G(I)/G(S)/G(O) subunit gamma-12 [K04347]
* GNG13 (107210923): guanine nucleotide-binding protein G(I)/G(S)/G(O) subunit gamma-13 [K04547]
* GNAQ (107216294): guanine nucleotide-binding protein G(q) subunit alpha [K04634]
* PLCB1 (107201330): 1-phosphatidylinositol 4,5-bisphosphate phosphodiesterase beta-1 isoform X1 [K05858; EC 3.1.4.11]
* PLCB4 (107201331): 1-phosphatidylinositol 4,5-bisphosphate phosphodiesterase beta-4 isoform X1 [K05858; EC 3.1.4.11]
* PLCB2 (107205812): 1-phosphatidylinositol 4,5-bisphosphate phosphodiesterase beta-2 isoform X1 [K05858; EC 3.1.4.11]
* ITPR1 (107210255): inositol 1,4,5-trisphosphate receptor type 1 isoform X3 [K04958]
* ITPR2 (107204618): inositol 1,4,5-trisphosphate receptor type 2 isoform X1 [K04959]
* ITPR3 (107214964): inositol 1,4,5-trisphosphate receptor type 3 isoform X1 [K04960]
* RYR2 (107201934): ryanodine receptor 2 isoform X4 [K04962]
* RYR3 (107205563): ryanodine receptor 3 isoform X1 [K04963]
* CALM2 (107201314): calmodulin-2 isoform X1 [K02183]
* 107204237: calmodulin, striated muscle [K02183]
* CALM1 (107205523): calmodulin-1 [K02183]
* CALML4 (107209103): calmodulin-like protein 4 [K02183]
* NOS1 (107211573): nitric oxide synthase, brain isoform X1 [K13240; EC 1.14.13.39]
* NOS2 (107212812): nitric oxide synthase, inducible [K13241; EC 1.14.13.39]
* PRKCE (107202015): protein kinase C epsilon type isoform X1 [K18050; EC 2.7.11.13]
* SLC9A1 (107214153): sodium/hydrogen exchanger 1 [K05742]
* 107199525: sodium/calcium exchanger 2-like [K05849]
* SLC8A1 (107202123): sodium/calcium exchanger 1 isoform X7 [K05849]
* SLC8A3 (107205619): sodium/calcium exchanger 3 isoform X1 [K05849]
* MYLK (107207555): myosin light chain kinase, smooth muscle isoform X1 [K00907; EC 2.7.11.18]
* MYLK3 (107209810): myosin light chain kinase 3 isoform X1 [K00907; EC 2.7.11.18]
* MYLK2 (107213081): myosin light chain kinase 2, skeletal/cardiac muscle [K00907; EC 2.7.11.18]
* MYLK4 (107213960): myosin light chain kinase family member 4 [K00907; EC 2.7.11.18]
* 107215054: myosin light chain kinase, smooth muscle-like isoform X1 [K00907; EC 2.7.11.18]
* MYL2 (107211518): myosin regulatory light chain 2, ventricular/cardiac muscle isoform [K10351]
* MYL3 (107215438): myosin light chain 3 [K12749]
* MYL4 (107215266): myosin light chain 4 [K12750]
* HRAS (107205559): GTPase HRas [K02833]
* KRAS (107204562): GTPase KRas isoform X1 [K07827]
* NRAS (107214761): GTPase NRas [K07828]
* RRAS2 (107205650): ras-related protein R-Ras2 [K07830]
* MRAS (107207566): ras-related protein M-Ras [K07831]
* RAF1 (107210130): RAF proto-oncogene serine/threonine-protein kinase isoform X1 [K04366; EC 2.7.11.1]
* MAP2K1 (107209483): dual specificity mitogen-activated protein kinase kinase 1 [K04368; EC 2.7.12.2]
* MAP2K2 (107215477): dual specificity mitogen-activated protein kinase kinase 2 [K04369; EC 2.7.12.2]
* MAPK1 (107211727): mitogen-activated protein kinase 1 [K04371; EC 2.7.11.24]
* RPS6KB2 (107206395): ribosomal protein S6 kinase beta-2 isoform X1 [K04688; EC 2.7.11.1]
* RPS6KB1 (107212783): ribosomal protein S6 kinase beta-1 isoform X1 [K04688; EC 2.7.11.1]
* RPS6 (107216011): 40S ribosomal protein S6 [K02991]
* PIK3CG (107204901): phosphatidylinositol 4,5-bisphosphate 3-kinase catalytic subunit gamma isoform [K21289; EC 2.7.1.153]
* PIK3R5 (107212546): phosphoinositide 3-kinase regulatory subunit 5 isoform X3 [K21290]
* PIK3R6 (107212547): phosphoinositide 3-kinase regulatory subunit 6 isoform X1 [K21290]
* AKT3 (107201442): RAC-gamma serine/threonine-protein kinase [K04456; EC 2.7.11.1]
* AKT1 (107205807): RAC-alpha serine/threonine-protein kinase [K04456; EC 2.7.11.1]
* MTOR (107213730): serine/threonine-protein kinase mTOR isoform X1 [K07203; EC 2.7.11.1]
* EGR1 (107210829): early growth response protein 1 [K09203]
* SPP1 (107202628): osteopontin isoform X1 [K06250]
* JAG1 (107202380): protein jagged-1 [K06052]
* CCND1 (107205992): G1/S-specific cyclin-D1 isoform X1 [K04503]
* PDE3B (107205883): cGMP-inhibited 3',5'-cyclic phosphodiesterase B isoform X1 [K13296; EC 3.1.4.17]
* PIK3C3 (107216245): phosphatidylinositol 3-kinase catalytic subunit type 3 isoform X2 [K00914; EC 2.7.1.137]
* PIK3R4 (107200638): phosphoinositide 3-kinase regulatory subunit 4 [K08333; EC 2.7.11.1]
* BECN1 (107215189): beclin-1 [K08334]
* MAP1LC3C (107202382): microtubule-associated proteins 1A/1B light chain 3C [K10435]
* MAP1LC3B (107209863): microtubule-associated proteins 1A/1B light chain 3B [K10435]
* MAP1LC3A (107213351): microtubule-associated proteins 1A/1B light chain 3A [K10435]
* PRKAA2 (107208272): 5'-AMP-activated protein kinase catalytic subunit alpha-2 isoform X1 [K07198; EC 2.7.11.31]
* PRKAA1 (107216196): 5'-AMP-activated protein kinase catalytic subunit alpha-1 isoform X1 [K07198; EC 2.7.11.31]
* PRKAB2 (107208034): 5'-AMP-activated protein kinase subunit beta-2 isoform X1 [K07199]
* PRKAB1 (107211650): 5'-AMP-activated protein kinase subunit beta-1 isoform X1 [K07199]
* PRKAG1 (107198595): 5'-AMP-activated protein kinase subunit gamma-1 isoform X2 [K07200]
* PRKAG3 (107207521): 5'-AMP-activated protein kinase subunit gamma-3 isoform X1 [K07200]
* PRKAG2 (107216388): 5'-AMP-activated protein kinase subunit gamma-2 isoform X1 [K07200]
* PLIN1 (107209095): perilipin-1 [K08768]
* PPARGC1A (107203280): peroxisome proliferator-activated receptor gamma coactivator 1-alpha isoform X1 [K07202]
* NRF1 (107205096): nuclear respiratory factor 1 isoform X1 [K11831]
* TFAM (107215913): transcription factor A, mitochondrial [K11830]
* KLF2 (107215341): Krueppel-like factor 2 [K17845]
* SPHK1 (107212638): sphingosine kinase 1 [K04718; EC 2.7.1.91]
* GNA13 (107212551): guanine nucleotide-binding protein subunit alpha-13 [K04639]
* 107215374: calcium/calmodulin-dependent protein kinase type IV-like [K05869; EC 2.7.11.17]
* CAMK4 (107216227): calcium/calmodulin-dependent protein kinase type IV [K05869; EC 2.7.11.17]
* HDAC5 (107199064): histone deacetylase 5 [K11406; EC 3.5.1.98]
* HDAC4 (107207466): histone deacetylase 4 isoform X1 [K11406; EC 3.5.1.98]
* MEF2A (107209289): myocyte-specific enhancer factor 2A isoform X1 [K09260]
* MEF2B (107198802): myocyte-specific enhancer factor 2B [K09261]
* MEF2C (107216154): myocyte-specific enhancer factor 2C isoform X1 [K04454]
* MEF2D (107214565): myocyte-specific enhancer factor 2D isoform X1 [K09262]
* TGFBR1 (107200568): TGF-beta receptor type-1 isoform X1 [K04674; EC 2.7.11.30]
* SMAD2 (107198156): mothers against decapentaplegic homolog 2 isoform X1 [K04500]
* SMAD3 (107209417): mothers against decapentaplegic homolog 3 isoform X1 [K23605]
* SMAD4 (107198457): mothers against decapentaplegic homolog 4 isoform X1 [K04501]
* 107214624: mothers against decapentaplegic homolog 4-like [K04501]
* ACTA2 (107206852): actin, aortic smooth muscle [K12313]
* CDH1 (107209925): cadherin-1 [K05689]
* CCN2 (107202594): CCN family member 2 [K06827]
* 107214110: CCN family member 2-like [K06827]
* AGTR1 (107209000): type-1 angiotensin II receptor [K04166]
* PLAT (107213913): tissue-type plasminogen activator isoform X1 [K01343; EC 3.4.21.68]
